Ubiquinone biosynthesis in Suillus luteus UH-Slu-Lm8-n1

Class: Cofactor biosynthesis. Proteins placed by automatic annotation (unreviewed entries).

Member: 2-methoxy-6-polyprenyl-1,4-benzoquinol methylase (EC 2.1.1.201). Genes: COQ5 (CY34DRAFT_74459, A0A0D0AZR1)
  a 2-methoxy-6-(all-trans-polyprenyl)benzene-1,4-diol + S-adenosyl-L-methionine = a 5-methoxy-2-methyl-3-(all-trans-polyprenyl)benzene-1,4-diol + S-adenosyl-L-homocysteine + H(+) [RHEA:28286]
Member: 3-demethylubiquinol 3-O-methyltransferase (EC 2.1.1.64); polyprenyldihydroxybenzoate methyltransferase (EC 2.1.1.114). Genes: COQ3 (CY34DRAFT_798390, A0A0D0BZW4)
  a 3-demethylubiquinol + S-adenosyl-L-methionine = a ubiquinol + S-adenosyl-L-homocysteine + H(+) [RHEA:44380]
  a 3-demethylubiquinone + S-adenosyl-L-methionine = a ubiquinone + S-adenosyl-L-homocysteine [RHEA:81215]
  a 3,4-dihydroxy-5-(all-trans-polyprenyl)benzoate + S-adenosyl-L-methionine = a 4-hydroxy-3-methoxy-5-(all-trans-polyprenyl)benzoate + S-adenosyl-L-homocysteine + H(+) [RHEA:44452]
Member: 4-hydroxybenzoate polyprenyltransferase (EC 2.5.1.39). Genes: CY34DRAFT_812946 (A0A0C9ZA80), CY34DRAFT_645709 (A0A0D0A2N8), CY34DRAFT_812945 (A0A0D0A8E6), CY34DRAFT_797850 (A0A0D0BSQ0)
  an all-trans-polyprenyl diphosphate + 4-hydroxybenzoate = a 4-hydroxy-3-(all-trans-polyprenyl)benzoate + diphosphate [RHEA:44504]
Member: 3-demethoxyubiquinol 3-hydroxylase (EC 1.14.99.60). Genes: COQ7 (CY34DRAFT_801067, A0A0D0BSB4)
  a 5-methoxy-2-methyl-3-(all-trans-polyprenyl)benzene-1,4-diol + AH2 + O2 = a 3-demethylubiquinol + A + H2O [RHEA:50908]
Member: 4-hydroxy-3-methoxy-5-polyprenylbenzoate decarboxylase (EC 4.1.1.130). Genes: COQ4 (CY34DRAFT_94715, A0A0C9ZFP9)
  a 4-hydroxy-3-methoxy-5-(all-trans-polyprenyl)benzoate + H(+) = a 2-methoxy-6-(all-trans-polyprenyl)phenol + CO2 [RHEA:81179]
Member: 4-hydroxy-3-polyprenylbenzoate 5-hydroxylase (EC 1.14.15.45); 2-methoxy-6-polyprenylphenol 4-hydroxylase (EC 1.14.15.46). Genes: COQ6 (CY34DRAFT_808426, A0A0D0AMJ7)
  a 4-hydroxy-3-(all-trans-polyprenyl)benzoate + 2 reduced [2Fe-2S]-[ferredoxin] + O2 + 2 H(+) = a 3,4-dihydroxy-5-(all-trans-polyprenyl)benzoate + 2 oxidized [2Fe-2S]-[ferredoxin] + H2O [RHEA:81195]
  a 2-methoxy-6-(all-trans-polyprenyl)phenol + 2 reduced [2Fe-2S]-[ferredoxin] + O2 + 2 H(+) = a 2-methoxy-6-(all-trans-polyprenyl)benzene-1,4-diol + 2 oxidized [2Fe-2S]-[ferredoxin] + H2O [RHEA:81183]
